# Chromatin organisation > DNA methylation > RNA-directed DNA methylation (RdDM) pathway > downstream SUVH-DNAJ methylation reader complex > chaperone component DNAJ1/2

Organism: Solanum tuberosum
Source: MapMan bin assignment (PLAZA 5.0)

Genes assigned to this bin (5):
LOC102580540 LOC102584298 LOC102587973 LOC102593259 LOC107061266

Identifier: 12.5.1.16.2
Parent bin: Chromatin organisation > DNA methylation > RNA-directed DNA methylation (RdDM) pathway > downstream SUVH-DNAJ methylation reader complex
